EMBL GEMs Rathayibacter toxicus WAC3373: Inorganic Ion Transport and Metabolism
Organism: Rathayibacter toxicus WAC3373
22 reactions and 13 genes.
The model file names no subsystems; reactions are grouped by the subsystem or pathway that their identifiers have in BiGG, VMH, KEGG or MetaCyc, so a group may be only a fragment of its pathway.

1. Cobalt (Co+2) transport out via proton antiport (periplasm) (COBALT2t3pp)
   Co2+ [cytosol] + H+ [periplasm] => H+ [cytosol] + Co2+ [periplasm]
   Genes: AYW78_RS10590 [WP_042733759_1]

2. FMNH2-dependent monooxygenase (methanesulfonate) (FDMO2), EC 1.14.14.5
   Reduced FMN + Methanesulfonate + O2 => Formaldehyde + FMN + H+ + H2O + Sulfite  (cytosol)
   Genes: AYW78_RS08930 [WP_042733869_1]

3. Iron (II) transport via ABC system (periplasm) (FE2abcpp)
   ATP [cytosol] + H2O [cytosol] + Fe2+ [periplasm] => ADP [cytosol] + Fe2+ [cytosol] + H+ [cytosol] + Phosphate [cytosol]
   Genes: obgE [WP_027691309_1] or AYW78_RS06905 [WP_042733997_1]

4. Iron (II) transport in via proton symport (periplasm) (FE2t2pp)
   Fe2+ [periplasm] + H+ [periplasm] => Fe2+ [cytosol] + H+ [cytosol]
   Genes: AYW78_RS01955 [WP_027691859_1]

5. Fe-enterobactin transport via ABC system (periplasm) (FEENTERabcpp), EC 3.6.3.34
   ATP [cytosol] + H2O [cytosol] + Fe-enterobactin [periplasm] => ADP [cytosol] + Fe-enterobactin [cytosol] + H+ [cytosol] + Phosphate [cytosol]

6. Enterochelin Esterase (Fe containing) (ENTERES2)
   Fe-enterobactin + 3 H2O => 3 2,3-dihydroxybenzoylserine + Fe3+ + 3 H+  (cytosol)

7. Fe-enterobactin reduction (Fe(III)-unloading) (FEENTERR2)
   2 Fe-enterobactin + Reduced FMN => 2 Enterochelin + 2 Fe2+ + FMN + 2 H+  (cytosol)

8. Enterochelin transport (secretion periplasm) (FEENTERtex)
   Enterochelin [periplasm] + H+ [periplasm] => H+ [cytosol] + Enterochelin [extracellular space]
   Genes: pstS [WP_027692496_1]

9. Potassium transport out via proton antiport (periplasm) (Kt3pp)
   Potassium [cytosol] + H+ [periplasm] => H+ [cytosol] + Potassium [periplasm]
   Genes: AYW78_RS00400 [WP_042733707_1]

10. Magnesium (Mg+2) ABC transporter (ubtake, periplasm) (MG2uabcpp), EC 3.6.3.2
   ATP [cytosol] + H2O [cytosol] + Magnesium [periplasm] => ADP [cytosol] + H+ [cytosol] + Magnesium [cytosol] + Phosphate [cytosol]
   Genes: AYW78_RS03520 [WP_027691629_1]

11. Sodium proton antiporter (H:NA is 2) (periplasm) (NAt3_2pp)
   Sodium [cytosol] + 2 H+ [periplasm] => 2 H+ [cytosol] + Sodium [periplasm]
   Genes: AYW78_RS08045 [WP_027692414_1]

12. Sodium transport out via proton antiport (cytoplasm to periplasm) (NAt3pp)
   Sodium [cytosol] + H+ [periplasm] => H+ [cytosol] + Sodium [periplasm]
   Genes: WP_042733702.1 or AYW78_RS00400 [WP_042733707_1]

13. Ammonia reversible transport (periplasm) (NH4tpp)
   Ammonium [periplasm] <=> Ammonium [cytosol]
   Genes: none (spontaneous)

14. Nickle (Ni+2) transport out via proton antiport (periplasm) (NI2t3pp)
   Nickel [cytosol] + H+ [periplasm] => H+ [cytosol] + Nickel [periplasm]
   Genes: AYW78_RS10590 [WP_042733759_1]

15. Phosphate transport via ABC system (uptake, periplasm) (PIuabcpp), EC 3.6.3.27
   ATP [cytosol] + H2O [cytosol] + Phosphate [periplasm] => ADP [cytosol] + H+ [cytosol] + 2 Phosphate [cytosol]

16. Salmochelin S4 Fe III transport via ABC system periplasm (SALCHS4FEabcpp)
   ATP [cytosol] + H2O [cytosol] + Salmochelin-S4-Fe-III [periplasm] => ADP [cytosol] + H+ [cytosol] + Phosphate [cytosol] + Salmochelin-S4-Fe-III [cytosol]

17. Salmochelin S4 Fe III reduction Fe III unloading (SALCHS4FER2)
   Reduced FMN + 2 Salmochelin-S4-Fe-III => 2 Fe2+ + FMN + 2 H+ + 2 Salmochelin-S4  (cytosol)

18. Salmochelin S4 transport secretion periplasm (SALCHS4tex)
   H+ [periplasm] + Salmochelin-S4 [periplasm] => H+ [cytosol] + Salmochelin-S4 [extracellular space]

19. Manganese (Mn+2) transport out via proton antiport (periplasm) (MN2t3pp)
   Mn2+ [cytosol] + H+ [periplasm] => H+ [cytosol] + Mn2+ [periplasm]
   Genes: AYW78_RS10590 [WP_042733759_1]

20. Manganese Mn2 transport via ABC system periplasm (MNabc_1), EC 3.6.3.35
   ATP [cytosol] + H2O [cytosol] + Mn2+ [periplasm] => ADP [cytosol] + H+ [cytosol] + Mn2+ [cytosol] + Phosphate [cytosol]
   Genes: WP_027692159.1 and AYW78_RS10230 [WP_027692161_1] and AYW78_RS09295 [WP_042733846_1]

21. Zinc (Zn+2) transport out via proton antiport (periplasm) (ZN2t3pp)
   Zinc [cytosol] + H+ [periplasm] => H+ [cytosol] + Zinc [periplasm]
   Genes: AYW78_RS10590 [WP_042733759_1]

22. Zinc (Zn+2) transport via ABC system (periplasm) (ZNabcpp), EC 3.6.3.5
   ATP [cytosol] + H2O [cytosol] + Zinc [periplasm] => ADP [cytosol] + H+ [cytosol] + Phosphate [cytosol] + Zinc [cytosol]
   Genes: WP_027692159.1 and AYW78_RS10230 [WP_027692161_1] and AYW78_RS09295 [WP_042733846_1]

Genes: AYW78_RS10590, AYW78_RS08930, obgE, AYW78_RS06905, AYW78_RS01955, pstS, AYW78_RS00400, AYW78_RS03520, WP_027692159.1, AYW78_RS10230, AYW78_RS09295, AYW78_RS08045, WP_042733702.1